Molybdopterin biosynthesis in Pseudochrobactrum asaccharolyticum

Class: Cofactor biosynthesis. Proteins placed by automatic annotation (unreviewed entries).

Member: molybdopterin synthase (EC 2.8.1.12). Genes: DFR47_101447 (A0A366E8Z5)
  2 [molybdopterin-synthase sulfur-carrier protein]-C-terminal-Gly-aminoethanethioate + cyclic pyranopterin phosphate + H2O = molybdopterin + 2 [molybdopterin-synthase sulfur-carrier protein]-C-terminal Gly-Gly + 2 H(+) [RHEA:26333]
Member: molybdopterin molybdotransferase (EC 2.10.1.1). Genes: DFR47_101648 (A0A366EBA5)
  adenylyl-molybdopterin + molybdate = Mo-molybdopterin + AMP + H(+) [RHEA:35047]
Member: GTP 3',8-cyclase (EC 4.1.99.22). Genes: moaA (DFR47_101696, A0A366E9V2)
  GTP + AH2 + S-adenosyl-L-methionine = (8S)-3',8-cyclo-7,8-dihydroguanosine 5'-triphosphate + 5'-deoxyadenosine + L-methionine + A + H(+) [RHEA:49576]
Member: cyclic pyranopterin monophosphate synthase (EC 4.6.1.17). Genes: moaC (DFR47_101649, A0A366E9E3)
  (8S)-3',8-cyclo-7,8-dihydroguanosine 5'-triphosphate = cyclic pyranopterin phosphate + diphosphate [RHEA:49580]
Other members. Genes: DFR47_10164 (A0A366EAM1)
